Organism: Aliidiomarina soli. Proteins placed by automatic annotation (unreviewed entries).

Sub-pathway: (S)-tetrahydrodipicolinate from L-aspartate
Step 1 of 4: aspartate kinase (EC 2.7.2.4); homoserine dehydrogenase (EC 1.1.1.3). Genes: CWE14_09465 (A0A432WF83)
  L-aspartate + ATP = 4-phospho-L-aspartate + ADP [RHEA:23776]
  L-homoserine + NADP(+) = L-aspartate 4-semialdehyde + NADPH + H(+) [RHEA:15761]
  L-homoserine + NAD(+) = L-aspartate 4-semialdehyde + NADH + H(+) [RHEA:15757]
Step 2 of 4: aspartate-semialdehyde dehydrogenase (EC 1.2.1.11). Genes: asd (CWE14_00195, A0A432WL31)
  L-aspartate 4-semialdehyde + phosphate + NADP(+) = 4-phospho-L-aspartate + NADPH + H(+) [RHEA:24284]
Step 3 of 4: 4-hydroxy-tetrahydrodipicolinate synthase (EC 4.3.3.7). Genes: dapA (CWE14_02615, A0A432WMA2)
  L-aspartate 4-semialdehyde + pyruvate = (2S,4S)-4-hydroxy-2,3,4,5-tetrahydrodipicolinate + H2O + H(+) [RHEA:34171]
Step 4 of 4: 4-hydroxy-tetrahydrodipicolinate reductase (EC 1.17.1.8). Genes: dapB (CWE14_00465, A0A432WLF8)
  (S)-2,3,4,5-tetrahydrodipicolinate + NAD(+) + H2O = (2S,4S)-4-hydroxy-2,3,4,5-tetrahydrodipicolinate + NADH + H(+) [RHEA:35323]
  (S)-2,3,4,5-tetrahydrodipicolinate + NADP(+) + H2O = (2S,4S)-4-hydroxy-2,3,4,5-tetrahydrodipicolinate + NADPH + H(+) [RHEA:35331]

Sub-pathway: LL-2,6-diaminopimelate from (S)-tetrahydrodipicolinate (succinylase route)
Step 1 of 3: 2,3,4,5-tetrahydropyridine-2,6-dicarboxylate N-succinyltransferase (EC 2.3.1.117). Genes: dapD (CWE14_01260, A0A432WLG9)
  (S)-2,3,4,5-tetrahydrodipicolinate + succinyl-CoA + H2O = (S)-2-succinylamino-6-oxoheptanedioate + CoA [RHEA:17325]
Step 3 of 3: succinyl-diaminopimelate desuccinylase (EC 3.5.1.18). Genes: dapE (CWE14_02635, A0A432WMJ0)
  N-succinyl-(2S,6S)-2,6-diaminopimelate + H2O = (2S,6S)-2,6-diaminopimelate + succinate [RHEA:22608]

Sub-pathway: DL-2,6-diaminopimelate from LL-2,6-diaminopimelate
Step 1 of 1: diaminopimelate epimerase (EC 5.1.1.7). Genes: dapF (CWE14_09270, A0A432WEV9)
  (2S,6S)-2,6-diaminopimelate = meso-2,6-diaminopimelate [RHEA:15393]

Sub-pathway: L-lysine from DL-2,6-diaminopimelate
Step 1 of 1: diaminopimelate decarboxylase (EC 4.1.1.20). Genes: lysA (CWE14_09265, A0A432WEZ3)
  meso-2,6-diaminopimelate + H(+) = L-lysine + CO2 [RHEA:15101]

Pathway: L-lysine biosynthesis via DAP pathway (amino-acid biosynthesis) in Aliidiomarina soli.
